One subsystem of EMBL GEMs Erythrobacter marinus KCTC 23554, a genome-scale metabolic model of Erythrobacter marinus KCTC 23554: 31 reactions and 15 genes.
The model file names no subsystems; reactions are grouped by the subsystem or pathway that their identifiers have in BiGG, VMH, KEGG or MetaCyc, so a group may be only a fragment of its pathway.

1. Acetaldehyde reversible transport
   Acetaldehyde [extracellular space] <=> Acetaldehyde [cytosol]
   Genes: none (spontaneous)

2. 2 oxoglutarate reversible transport via symport
   2-Oxoglutarate [extracellular space] + H+ [extracellular space] <=> 2-Oxoglutarate [cytosol] + H+ [cytosol]
   Genes: WP_047093687.1

3. L alanine reversible transport via proton symport
   L-Alanine [extracellular space] + H+ [extracellular space] <=> L-Alanine [cytosol] + H+ [cytosol]
   Genes: WP_047092868.1

4. Alanine-Sodium symporter
   L-Alanine [extracellular space] + Sodium [extracellular space] => L-Alanine [cytosol] + Sodium [cytosol]
   Genes: WP_047092868.1

5. L arganine reversible transport via proton symport
   L-Arginine [extracellular space] + H+ [extracellular space] => L-Arginine [cytosol] + H+ [cytosol]
   Genes: WP_047094595.1

6. ARGtiDF
   L-Arginine [extracellular space] <=> L-Arginine [cytosol]
   Genes: WP_047094595.1

7. Benzoate transport (diffusion)
   Benzoate [extracellular space] <=> Benzoate [cytosol]
   Genes: none (spontaneous)

8. Choline transport via proton symport
   Choline [extracellular space] + H+ [extracellular space] <=> Choline [cytosol] + H+ [cytosol]
   Genes: WP_047092232.1

9. CO2 transporter via diffusion
   CO2 [extracellular space] <=> CO2 [cytosol]
   Genes: none (spontaneous)

10. Deoxycytidine transport in via proton symport
   Deoxycytidine [extracellular space] + H+ [extracellular space] => Deoxycytidine [cytosol] + H+ [cytosol]
   Genes: WP_047094371.1

11. Ethanolamine transport via diffusion  extracellular
   Ethanolamine [extracellular space] <=> Ethanolamine [cytosol]

12. L-fucose transport via proton symport
   L-Fucose [extracellular space] + H+ [extracellular space] <=> L-Fucose [cytosol] + H+ [cytosol]
   Genes: WP_047092890.1

13. D-glucose transport in via proton symport
   D-Glucose [extracellular space] + H+ [extracellular space] => D-Glucose [cytosol] + H+ [cytosol]
   Genes: WP_047092890.1

14. Glycolate transport via proton symport, reversible
   Glycolate [extracellular space] + H+ [extracellular space] <=> Glycolate [cytosol] + H+ [cytosol]

15. Glycine reversible transport via proton symport
   Glycine [extracellular space] + H+ [extracellular space] <=> Glycine [cytosol] + H+ [cytosol]
   Genes: WP_047092868.1

16. H2O transport via diffusion
   H2O [extracellular space] <=> H2O [cytosol]
   Genes: WP_047092156.1 (can also be spontaneous)

17. H2St
   Hydrogen sulfide [extracellular space] <=> Hydrogen sulfide [cytosol]
   Genes: none (spontaneous)

18. LYStiDF
   L-Lysine [extracellular space] <=> L-Lysine [cytosol]
   Genes: WP_047094595.1

19. Sodium proton antiporter  HNA is 11
   Sodium [cytosol] + H+ [extracellular space] => H+ [cytosol] + Sodium [extracellular space]
   Genes: WP_047092682.1

20. Ammonia reversible transport
   Ammonium [extracellular space] <=> Ammonium [cytosol]
   Genes: WP_047093169.1 or WP_047093800.1 (can also be spontaneous)

21. O2 transport  diffusion
   O2 [extracellular space] <=> O2 [cytosol]
   Genes: none (spontaneous)

22. Phosphate reversible transport via symport
   H+ [extracellular space] + Phosphate [extracellular space] <=> H+ [cytosol] + Phosphate [cytosol]
   Genes: WP_047094421.1

23. L proline reversible transport via proton symport
   H+ [extracellular space] + L-Proline [extracellular space] <=> H+ [cytosol] + L-Proline [cytosol]
   Genes: WP_047093687.1 or WP_047093889.1

24. Na+/Proline-L symporter
   Sodium [extracellular space] + L-Proline [extracellular space] => Sodium [cytosol] + L-Proline [cytosol]
   Genes: WP_047093889.1

25. Pyridoxine transport via diffusion
   Pyridoxine [extracellular space] <=> Pyridoxine [cytosol]

26. SO4t4 2
   2 Sodium [extracellular space] + Sulfate [extracellular space] => 2 Sodium [cytosol] + Sulfate [cytosol]
   Genes: WP_047092759.1

27. Spermidine transport out via proton antiport
   Spermidine [cytosol] + H+ [extracellular space] => H+ [cytosol] + Spermidine [extracellular space]
   Genes: WP_082126505.1

28. Succinate transport via proton symport
   H+ [extracellular space] + Succinate [extracellular space] <=> H+ [cytosol] + Succinate [cytosol]
   Genes: WP_047092330.1

29. Uridine transport in via proton symport
   H+ [extracellular space] + Uridine [extracellular space] => H+ [cytosol] + Uridine [cytosol]
   Genes: WP_047094371.1

30. Ornithine transport via diffusion
   Ornithine [extracellular space] <=> Ornithine [cytosol]
   Genes: WP_047094595.1

31. Putrescine/ornithine antiporter
   Ornithine [cytosol] + Putrescine [extracellular space] <=> Putrescine [cytosol] + Ornithine [extracellular space]

Genes: WP_047093687.1, WP_047092868.1, WP_047094595.1, WP_047092232.1, WP_047094371.1, WP_047092890.1, WP_047092156.1, WP_047092682.1, WP_047093169.1, WP_047093800.1, WP_047094421.1, WP_047093889.1, WP_047092759.1, WP_082126505.1, WP_047092330.1

Subsystem: Transport, extracellular